Organism: Sus scrofa
Source: Rat Genome Database Pathway Ontology annotations
Evidence codes: ISO sequence orthology

Genes annotated directly: ISO from SMPDB (10):
- SLC26A3 (solute carrier family 26 member 3)
- CCKBR (cholecystokinin B receptor)
- SST (somatostatin)
- HRH2 (histamine receptor H2)
- CA1 (carbonic anhydrase 1)
- ATP4B (ATPase H+/K+ transporting subunit beta)
- GAST (gastrin)
- CLIC2 (chloride intracellular channel 2)
- CHRM3 (cholinergic receptor muscarinic 3)
- ATP4A (ATPase H+/K+ transporting subunit alpha)

Pathway: pantoprazole pharmacodynamics pathway
The pathway of pantoprazole-target interaction and of the biochemical or physiological responses to drug. Pantoprazole is a compound in the class of proton pump inhibitors used in the treatment of acid-related disorders. Genetic variations can cause differences in the response of the organism to the drug.
Identifier: PW:0001890
Parent terms: is a pantoprazole drug pathway
